One subsystem of AGORA2 Paenibacillus lactis 154, a genome-scale metabolic model of Paenibacillus lactis 154, version 2.01: 8 reactions and 10 genes.
Reactions are grouped by the subsystem they have in other AGORA2 strains.

1. N-acetylglutamate synthase, EC 2.3.1.1
   Acetyl-CoA + L-glutamate -> N-acetyl-L-glutamate(2-) + CoA + H+  (cytoplasm)
   Genes: 743719.3.2241_1.peg or 743719.3.5220_19_1.peg or 743719.3.5220_19_1.peg

2. Acetylornithine deacetylase, reversible, EC 3.5.1.14, 3.5.1.16
   N(2)-acetyl-L-ornithine + H2O <-> Acetate + Ornithine  (cytoplasm)
   Genes: 743719.3.5218_8.peg

3. ornithine carbamoyltransferase, EC 2.1.3.3
   Carbamoyl phosphate + Ornithine <-> L-citrulline + H+ + phosphate  (cytoplasm)
   Genes: 743719.3.5217_21.peg

4. Ornithine Decarboxylase, EC 4.1.1.17
   H+ + Ornithine -> CO2 + Putrescine  (cytoplasm)
   Genes: g.27495.CDS.2352

5. Spermidine Synthase, EC 2.5.1.16
   S-Adenosylmethioninamine + Putrescine -> 5-Methylthioadenosine + H+ + Spermidine  (cytoplasm)
   Genes: g.27495.CDS.3666 or g.27495.CDS.6017

6. N-acetyl-g-glutamyl-phosphate reductase, EC 1.2.1.38
   2-acetamido-5-oxopentanoate + NADP+ + phosphate <-> N-acetyl-L-gamma-glutamyl phosphate(3-) + H+ + NADPH  (cytoplasm)
   Genes: 743719.3.5219_5.peg

7. Arginase, EC 3.5.3.1
   L-arginine + H2O -> Ornithine + Urea  (cytoplasm)
   Genes: g.27495.CDS.5733 or g.27495.CDS.2544

8. L-Glutamate 5-Semialdehyde Dehydratase (Spontaneous)
   L-Glutamate 5-semialdehyde -> 1-Pyrroline-5-carboxylate + H2O + H+  (cytoplasm)

Subsystem: Urea cycle